Chorismate biosynthesis in Oryza glaberrima

Class: Metabolic intermediate biosynthesis. Proteins placed by automatic annotation (unreviewed entries).

Sub-pathway: chorismate from D-erythrose 4-phosphate and phosphoenolpyruvate
Step 1 of 7: 3-deoxy-7-phosphoheptulonate synthase (EC 2.5.1.54). Genes: LOC127766968 (I1PBX0), ORGLA06G0099900 (I1Q1I6), ORGLA06G0246100 (I1Q5P8), ORGLA07G0175200 (I1QCB0), ORGLA07G0224700 (I1QDQ5), LOC127781807 (I1QJK9), ORGLA10G0139400 (I1QW11)
  D-erythrose 4-phosphate + phosphoenolpyruvate + H2O = 7-phospho-2-dehydro-3-deoxy-D-arabino-heptonate + phosphate [RHEA:14717]
Step 5 of 7: shikimate kinase (EC 2.7.1.71). Genes: LOC127762411 (I1P4A4), LOC127775779 (I1Q0U6)
  shikimate + ATP = 3-phosphoshikimate + ADP + H(+) [RHEA:13121]
Step 6 of 7: 3-phosphoshikimate 1-carboxyvinyltransferase (EC 2.5.1.19). Genes: LOC127776849 (I1PZA1)
  3-phosphoshikimate + phosphoenolpyruvate = 5-O-(1-carboxyvinyl)-3-phosphoshikimate + phosphate [RHEA:21256]
Step 7 of 7: chorismate synthase (EC 4.2.3.5). Genes: LOC127766514 (I1P9K9)
  5-O-(1-carboxyvinyl)-3-phosphoshikimate = chorismate + phosphate [RHEA:21020]

Not placed at a step:
Other members. Genes: LOC127760255 (I1NN70), ORGLA12G0126100 (I1R6V5)
